L-methionine biosynthesis via salvage pathway in Cetobacterium ceti

Class: Amino-acid biosynthesis. Proteins placed by automatic annotation (unreviewed entries).

Other members. Genes: SAMN02745174_00250 (A0A1T4K1Q5)
